# Protein biosynthesis > mRNA quality control > NGD No-Go Decay > DOM34-HBS1 aberrant mRNA detection complex

Organism: Tarenaya hassleriana
Source: MapMan bin assignment (PLAZA 5.0)

Protein biosynthesis > mRNA quality control > NGD No-Go Decay > DOM34-HBS1 aberrant mRNA detection complex > component DOM34/LML1 (1):
THA.LOC104821795

Protein biosynthesis > mRNA quality control > NGD No-Go Decay > DOM34-HBS1 aberrant mRNA detection complex > GTPase component HBS1/SPL33/SKI7 (2):
THA.LOC104803321 THA.LOC104814967

Identifier: 17.3.3.1
Parent bin: Protein biosynthesis > mRNA quality control > NGD No-Go Decay
Child terms with annotated genes: Protein biosynthesis > mRNA quality control > NGD No-Go Decay > DOM34-HBS1 aberrant mRNA detection complex > component DOM34/LML1 (1); Protein biosynthesis > mRNA quality control > NGD No-Go Decay > DOM34-HBS1 aberrant mRNA detection complex > GTPase component HBS1/SPL33/SKI7 (2)
